Coenzyme metabolism > molybdenum cofactor biosynthesis > molybdenum ion insertion
Physcomitrium patens, MapMan bin assignment (PLAZA 5.0)

Identifier: 7.1.3
Parent bin: Coenzyme metabolism > molybdenum cofactor biosynthesis
Child terms with annotated genes: Coenzyme metabolism > molybdenum cofactor biosynthesis > molybdenum ion insertion > bifunctional molybdopterin adenylyltransferase and molybdenumtransferase (CNX1) (1)

Coenzyme metabolism > molybdenum cofactor biosynthesis > molybdenum ion insertion > bifunctional molybdopterin adenylyltransferase and molybdenumtransferase (CNX1) (1):
- LOC112291560 (molybdopterin biosynthesis protein CNX1)
